Organism: Callaeas wilsoni. Proteins placed by automatic annotation (unreviewed entries).

Other members. Genes: Phkb (CALWIL_R14452, A0A7L4KNC4), Phka1 (CALWIL_R06108, A0A7L4L5G7), Phka2 (CALWIL_R13595, A0A7L4LB89)

Pathway: glycogen metabolism (glycan biosynthesis) in Callaeas wilsoni.
